Organism: Spirodela polyrhiza
Source: MapMan bin assignment (PLAZA 5.0)

Genes assigned to this bin (1):
- Spipo8G0004900

MapMan bin: Protein modification > phosphorylation > protein kinase (BUB)
Identifier: 18.4.8
Parent bin: Protein modification > phosphorylation
